AGORA2 Staphylococcus aureus ST228 18412: CoA synthesis
Organism: Staphylococcus aureus ST228 18412
11 reactions and 10 genes.

1. acyl-carrier protein synthase (ACPS1), EC 2.7.8.7
   apoprotein + Coenzyme A → acyl carrier protein + proton + adenosine 3,5-bismonophosphate(4-)  (cytosol)
   Genes: Staphylococcus_aureus_ST228_18412__.RAST.CDS.1917
   MetaNetX MNXR81542

2. 3-methyl-2-oxobutanoate hydroxymethyltransferase (MOHMT), EC 2.1.2.11
   3-methyl-2-oxobutanoate + Water + 5,10-Methylenetetrahydrofolate → 2-Dehydropantoate + 5,6,7,8-Tetrahydrofolate  (cytosol)
   Genes: 1075082.3.2441.peg
   MetaNetX MNXR3626

3. 2-dehydropantoate 2-reductase (DPR), EC 1.1.1.169
   2-Dehydropantoate + proton + Nicotinamide adenine dinucleotide phosphate - reduced → Nicotinamide adenine dinucleotide phosphate + (R)-Pantoate  (cytosol)
   Genes: 1075082.3.2281.peg or 1075082.3.2442.peg

4. pantothenate synthase (PANTS), EC 6.3.2.1
   beta-alanine + ATP + (R)-Pantoate → AMP + proton + (R)-Pantothenate + Diphosphate  (cytosol)
   Genes: 1075082.3.2440.peg
   MetaNetX MNXR4088

5. Pantothenate Kinase (PNTK), EC 2.7.1.33
   ATP + (R)-Pantothenate → D-4-Phosphopantothenate + ADP + proton  (cytosol)
   Genes: 1075082.3.1965_8.peg
   Rhea 16376; KEGG R03018; MetaNetX MNXR103050

6. Phosphopantothenate-Cysteine Ligase (PPNCL3), EC 6.3.2.-, 6.3.2.5
   D-4-Phosphopantothenate + ATP + L-cysteine → N-((R)-4-Phosphopantothenoyl)-L-cysteine + AMP + proton + Diphosphate  (cytosol)
   Genes: Staphylococcus_aureus_ST228_18412__.RAST.CDS.1081
   Rhea 25159; KEGG R04230; MetaNetX MNXR103120

7. Phosphopantothenoylcysteine Decarboxylase (PPCDC), EC 4.1.1.36
   N-((R)-4-Phosphopantothenoyl)-L-cysteine + proton → Carbon dioxide + Pantetheine 4-phosphate  (cytosol)
   Genes: 1075082.3.1076.peg
   Rhea 16796; KEGG R03269; MetaNetX MNXR103098

8. Phosphopantetheine Adenylyltransferase (Ec 2.7.7.3) (PTPAT)
   ATP + proton + Pantetheine 4-phosphate → Dephospho-CoA + Diphosphate  (cytosol)
   Genes: 1075082.3.985_15.peg
   MetaNetX MNXR4514

9. Dephospho Coenzyme A Kinase (DPCOAK), EC 2.7.1.24
   ATP + Dephospho-CoA → ADP + Coenzyme A + proton  (cytosol)
   Genes: 1075082.3.1554_12.peg
   Rhea 18248; KEGG R00130; MetaNetX MNXR97762

10. ATP:Pantothenate 4-Phosphotransferase (r0578), EC 2.7.1.33
   ATP + pantetheine ⇌ ADP + proton + Pantetheine 4-phosphate  (cytosol)
   Genes: 1075082.3.1965_8.peg
   MetaNetX MNXR5843

11. (R)-4-Phosphopantothenate:L-Cysteine Ligase Ec:6.3.2.5 (r0671)
   D-4-Phosphopantothenate + CTP + L-cysteine → N-((R)-4-Phosphopantothenoyl)-L-cysteine + CMP + proton + Diphosphate  (cytosol)
   Genes: 1075082.3.1076.peg
   MetaNetX MNXR4400

Genes: Staphylococcus_aureus_ST228_18412__.RAST.CDS.1917, 1075082.3.1554_12.peg, 1075082.3.2281.peg, 1075082.3.2442.peg, 1075082.3.2441.peg, 1075082.3.2440.peg, 1075082.3.1965_8.peg, 1075082.3.1076.peg, Staphylococcus_aureus_ST228_18412__.RAST.CDS.1081, 1075082.3.985_15.peg